Protein biosynthesis > translation elongation > eEF2 mRNA-translocation factor activity > regulatory eEF2 diphthamide-modification > diphthamide biosynthesis protein (DPH1)
Glycine max, MapMan bin assignment (MapMan store resource 533)

Identifier: 17.4.2.2.1
Parent bin: Protein biosynthesis > translation elongation > eEF2 mRNA-translocation factor activity > regulatory eEF2 diphthamide-modification

Genes assigned to this bin (2):
- LOC100818417 (2-(3-amino-3-carboxypropyl)histidine synthase subunit 1)
- LOC100797181 (2-(3-amino-3-carboxypropyl)histidine synthase subunit 1)
